One subsystem of EMBL GEMs Pelagibacterium halotolerans B2, a genome-scale metabolic model of Pelagibacterium halotolerans B2: 3 reactions and 2 genes.
The model file names no subsystems; reactions are grouped by the subsystem or pathway that their identifiers have in BiGG, VMH, KEGG or MetaCyc, so a group may be only a fragment of its pathway.

1. 4 carboxy 2 hydroxymuconate 6 semialdehyde dehydrogenase, EC 1.2.1.60
   H2O + NAD+ + 2-Hydroxy-5-carboxymethylmuconate-Semialdehyde -> 2 H+ + NADH + 5-Carboxymethyl-2-hydroxymuconate  (cytosol)

2. 5 carboxymethyl 2 hydroxymuconate delta isomerase, EC 5.3.3.10
   5-Carboxymethyl-2-hydroxymuconate -> 5-Carboxy-2-oxohept-3-enedioate  (cytosol)

3. 2-hydroxyhepta-2,4-diene-1,7-dioate isomerase
   2-Hydroxyhepta-2-4-dienedioate <-> 2-Oxohept-3-ene-1,7-dioate  (cytosol)
   Genes: WP_014131724.1 or WP_014132436.1

Subsystem: Tyrosine metabolism